Organism: Vibrio proteolyticus NBRC 13287. Proteins placed by automatic annotation (unreviewed entries).

Sub-pathway: sirohydrochlorin from precorrin-2
Step 1 of 1: precorrin-2 dehydrogenase (EC 1.3.1.76). Genes: VPR01S_01_00110 (U3BES9)
  precorrin-2 + NAD(+) = sirohydrochlorin + NADH + 2 H(+) [RHEA:15613]

Not placed at a step:
Other members. Genes: VPR01S_07_00300 (U2ZHS1), VPR01S_01_01670 (U3B6C4), VPR01S_04_00680 (U3BIH6)

Pathway: siroheme biosynthesis (porphyrin-containing compound metabolism) in Vibrio proteolyticus NBRC 13287.
